EMBL GEMs Fabibacter misakiensis SK 8: Pyruvate metabolism
Organism: Fabibacter misakiensis SK 8
4 reactions and 2 genes.
The model file names no subsystems; reactions are grouped by the subsystem or pathway that their identifiers have in BiGG, VMH, KEGG or MetaCyc, so a group may be only a fragment of its pathway.

1. Acetyl-CoA synthetase (ACS), EC 6.2.1.1
   Acetate + ATP + Coenzyme A => Acetyl-CoA + AMP + Diphosphate  (cytosol)
   Genes: WP_069834486.1

2. Aldose reductase (acetol) (ALR3)
   Acetol + H+ + Nicotinamide adenine dinucleotide phosphate - reduced => (S)-Propane-1,2-diol + Nicotinamide adenine dinucleotide phosphate  (cytosol)

3. Alcohol dehydrogenase  reverse rxn  acetaldehyde   ethanol (ALCD2ir), EC 1.1.1.71
   Acetaldehyde + H+ + Nicotinamide adenine dinucleotide - reduced => Ethanol + Nicotinamide adenine dinucleotide  (cytosol)
   Genes: WP_069837130.1

4. Alcohol dehydrogenase (ethanol) (ALCD2x), EC 1.1.1.71
   Ethanol + Nicotinamide adenine dinucleotide <=> Acetaldehyde + H+ + Nicotinamide adenine dinucleotide - reduced  (cytosol)
   Genes: WP_069837130.1